EMBL GEMs Myxococcus fulvus HW 1: Pyrimidine metabolism
Organism: Myxococcus fulvus HW 1
5 reactions and 4 genes.
The model file names no subsystems; reactions are grouped by the subsystem or pathway that their identifiers have in BiGG, VMH, KEGG or MetaCyc, so a group may be only a fragment of its pathway.

1. DCMP deaminase, EC 3.5.4.12
   DCMP + H+ + H2O <=> DUMP + Ammonium  (cytosol)
   Genes: WP_013940654.1

2. Pyrimidine-nucleoside phosphorylase (cytosine), EC 2.4.2.2
   Cytosine + Alpha-D-Ribose 1-phosphate => Cytidine + Phosphate  (cytosol)
   Genes: WP_013942151.1

3. ITP:cytidine 5'-phosphotransferase, EC 2.7.1.48
   Cytidine + ITP => CMP + H+ + IDP  (cytosol)
   Genes: WP_043711474.1

4. Pyruvate kinase(5), EC 2.7.1.40
   H+ + IDP + Phosphoenolpyruvate => ITP + Pyruvate  (cytosol)
   Genes: WP_043710315.1

5. Uridine kinase (ITP:Uridine), EC 2.7.1.48
   ITP + Uridine => H+ + IDP + UMP  (cytosol)
   Genes: WP_043711474.1

Genes: WP_013940654.1, WP_043711474.1, WP_043710315.1, WP_013942151.1